# DNA replication - Paraurantiacibacter namhicola
KEGG pathway anh03030
Organism: Paraurantiacibacter namhicola (Prokaryotes > Bacteria > Alphaproteobacteria > Paraurantiacibacter)
Genes are placed on KEGG's reference pathway by orthology. The organism may not use every step.
Class: Genetic Information Processing > Replication and repair

[Genes]
- dnaQ (A6F65_00435): DNA polymerase III subunit epsilon [K02342; EC 2.7.7.7]
- dnaE1 (A6F65_01864): DNA polymerase III subunit alpha [K02337; EC 2.7.7.7]
- dnaX_2 (A6F65_01984): DNA polymerase III subunit tau [K02343; EC 2.7.7.7]
- dnaX_1 (A6F65_01669): DNA polymerase III subunit tau [K02341; EC 2.7.7.7]
- A6F65_00553: DNA polymerase III subunit delta [K02340; EC 2.7.7.7]
- A6F65_02099: DNA polymerase III subunit chi [K02339; EC 2.7.7.7]
- dnaN (A6F65_01485): DNA polymerase III subunit beta [K02338; EC 2.7.7.7]
- dnaC (A6F65_00089): Replicative DNA helicase [K02314; EC 5.6.2.3]
- dnaG (A6F65_01622): DNA primase [K02316; EC 2.7.7.101]
- ssb (A6F65_00865): Single-stranded DNA-binding protein [K03111]
- rnhA (A6F65_02310): Ribonuclease HI [K03469; EC 3.1.26.4]
- rnhB (A6F65_01199): Ribonuclease HII [K03470; EC 3.1.26.4]
- polA (A6F65_00203): DNA polymerase I [K02335; EC 2.7.7.7]
- ligA (A6F65_01499): DNA ligase [K01972; EC 6.5.1.2]
